Peptidoglycan biosynthesis in Nitratireductor mangrovi

Class: Cell wall biogenesis. Proteins placed by automatic annotation (unreviewed entries).

Member: D-alanine--D-alanine ligase (EC 6.3.2.4). Genes: ddl (FQ775_02355, A0A5B8KUM9)
  2 D-alanine + ATP = D-alanyl-D-alanine + ADP + phosphate + H(+) [RHEA:11224]
Member: UDP-N-acetylmuramate dehydrogenase (EC 1.3.1.98). Genes: murB (FQ775_02360, A0A5B8KUK6)
  UDP-N-acetyl-alpha-D-muramate + NADP(+) = UDP-N-acetyl-3-O-(1-carboxyvinyl)-alpha-D-glucosamine + NADPH + H(+) [RHEA:12248]
Member: glutamate racemase (EC 5.1.1.3). Genes: murI (FQ775_03825, A0A5B8KVK6)
  L-glutamate = D-glutamate [RHEA:12813]
Member: UDP-N-acetylmuramoyl-L-alanine--D-glutamate ligase (EC 6.3.2.9). Genes: murD (FQ775_02380, A0A5B8KUX4)
  UDP-N-acetyl-alpha-D-muramoyl-L-alanine + D-glutamate + ATP = UDP-N-acetyl-alpha-D-muramoyl-L-alanyl-D-glutamate + ADP + phosphate + H(+) [RHEA:16429]
Member: UDP-N-acetylglucosamine 1-carboxyvinyltransferase (EC 2.5.1.7). Genes: murA (FQ775_22705, A0A5B8L5H6)
  phosphoenolpyruvate + UDP-N-acetyl-alpha-D-glucosamine = UDP-N-acetyl-3-O-(1-carboxyvinyl)-alpha-D-glucosamine + phosphate [RHEA:18681]
Member: UDP-N-acetylmuramate--L-alanine ligase (EC 6.3.2.8). Genes: murC (FQ775_02365, A0A5B8KUI9)
  UDP-N-acetyl-alpha-D-muramate + L-alanine + ATP = UDP-N-acetyl-alpha-D-muramoyl-L-alanine + ADP + phosphate + H(+) [RHEA:23372]
Member: UDP-N-acetylmuramoyl-L-alanyl-D-glutamate--2,6-diaminopimelate ligase (EC 6.3.2.13). Genes: murE (FQ775_02395, A0A5B8KUQ8)
  UDP-N-acetyl-alpha-D-muramoyl-L-alanyl-D-glutamate + meso-2,6-diaminopimelate + ATP = UDP-N-acetyl-alpha-D-muramoyl-L-alanyl-gamma-D-glutamyl-meso-2,6-diaminopimelate + ADP + phosphate + H(+) [RHEA:23676]
Member: peptidoglycan glycosyltransferase (EC 2.4.99.28). Genes: pbpC (FQ775_02900, A0A5B8KUS7), mtgA (FQ775_06475, A0A5B8KWK3), FQ775_10715 (A0A5B8KYU4), FQ775_12360 (A0A5B8KZM0), FQ775_16630 (A0A5B8L2D4)
  [GlcNAc-(1->4)-Mur2Ac(oyl-L-Ala-gamma-D-Glu-L-Lys-D-Ala-D-Ala)](n)-di-trans,octa-cis-undecaprenyl diphosphate + beta-D-GlcNAc-(1->4)-Mur2Ac(oyl-L-Ala-gamma-D-Glu-L-Lys-D-Ala-D-Ala)-di-trans,octa-cis-undecaprenyl diphosphate = [GlcNAc-(1->4)-Mur2Ac(oyl-L-Ala-gamma-D-Glu-L-Lys-D-Ala-D-Ala)](n+1)-di-trans,octa-cis-undecaprenyl diphosphate + di-trans,octa-cis-undecaprenyl diphosphate + H(+) [RHEA:23708]
Member: UDP-N-acetylmuramoyl-tripeptide--D-alanyl-D-alanine ligase (EC 6.3.2.10). Genes: murF (FQ775_02390, A0A5B8KUN2)
  D-alanyl-D-alanine + UDP-N-acetyl-alpha-D-muramoyl-L-alanyl-gamma-D-glutamyl-meso-2,6-diaminopimelate + ATP = UDP-N-acetyl-alpha-D-muramoyl-L-alanyl-gamma-D-glutamyl-meso-2,6-diaminopimeloyl-D-alanyl-D-alanine + ADP + phosphate + H(+) [RHEA:28374]
Member: phospho-N-acetylmuramoyl-pentapeptide-transferase (EC 2.7.8.13). Genes: mraY (FQ775_02385, A0A5B8KUR3)
  UDP-N-acetyl-alpha-D-muramoyl-L-alanyl-gamma-D-glutamyl-meso-2,6-diaminopimeloyl-D-alanyl-D-alanine + di-trans,octa-cis-undecaprenyl phosphate = di-trans,octa-cis-undecaprenyl diphospho-N-acetyl-alpha-D-muramoyl-L-alanyl-D-glutamyl-meso-2,6-diaminopimeloyl-D-alanyl-D-alanine + UMP [RHEA:28386]
Member: undecaprenyldiphospho-muramoylpentapeptide beta-N-acetylglucosaminyltransferase (EC 2.4.1.227). Genes: murG (FQ775_02370, A0A5B8KUS9)
  di-trans,octa-cis-undecaprenyl diphospho-N-acetyl-alpha-D-muramoyl-L-alanyl-D-glutamyl-meso-2,6-diaminopimeloyl-D-alanyl-D-alanine + UDP-N-acetyl-alpha-D-glucosamine = di-trans,octa-cis-undecaprenyl diphospho-[N-acetyl-alpha-D-glucosaminyl-(1->4)]-N-acetyl-alpha-D-muramoyl-L-alanyl-D-glutamyl-meso-2,6-diaminopimeloyl-D-alanyl-D-alanine + UDP + H(+) [RHEA:31227]
Other members. Genes: FQ775_03535 (A0A5B8KVB2), FQ775_04990 (A0A5B8KW49), FQ775_05080 (A0A5B8KW83), FQ775_09010 (A0A5B8KYG0), FQ775_11345 (A0A5B8KYW6), FQ775_12205 (A0A5B8KZ94), FQ775_12710 (A0A5B8L0H4), FQ775_14545 (A0A5B8L0S0), FQ775_15960 (A0A5B8L165), murJ (FQ775_18415, A0A5B8L2J2), FQ775_18440 (A0A5B8L354), FQ775_19915 (A0A5B8L3M0), FQ775_20230 (A0A5B8L407), FQ775_19115 (A0A5B8L429), FQ775_22420 (A0A5B8L4R6), FQ775_05000 (A0A5B8L5K7), FQ775_22425 (A0A5B8L5Z5)
